AGORA2 Roseburia faecis ERR2221408: Folate metabolism
Organism: Roseburia faecis ERR2221408
18 reactions and 13 genes.

1. 4-amino-4-deoxychorismate synthase, EC 2.6.1.85
   chorismate + L-glutamine → 4-amino-4-deoxychorismate + L-glutamate  (cytosol)
   Genes: ERR2221408.contigs.RAST.CDS.3259

2. dihydrofolate synthase, EC 6.3.2.12
   ATP + Dihydropteroate + L-glutamate → ADP + 7,8-Dihydrofolate + H+ + phosphate  (cytosol)
   Genes: (ERR2221408.contigs.RAST.CDS.1021 or ERR2221408.contigs.RAST.CDS.2443) and (ERR2221408.contigs.RAST.CDS.1021 or ERR2221408.contigs.RAST.CDS.2443)

3. dihydrofolate reductase, EC 1.5.1.3
   7,8-Dihydrofolate + NADP+ ⇌ Folate + NADPH  (cytosol)
   Genes: ERR2221408.contigs.RAST.CDS.2098

4. Dihydrofolate Reductase, EC 1.5.1.3
   7,8-Dihydrofolate + H+ + NADPH ⇌ NADP+ + 5,6,7,8-Tetrahydrofolate  (cytosol)
   Genes: ERR2221408.contigs.RAST.CDS.2098

5. TetrahydrofolateL-glutamate gamma-ligase (ADP-forming), EC 6.3.2.17
   ATP + L-glutamate + 5,6,7,8-Tetrahydrofolate → ADP + H+ + phosphate + Tetrahydrofolyl-[Glu](2)  (cytosol)
   Genes: (ERR2221408.contigs.RAST.CDS.1021 or ERR2221408.contigs.RAST.CDS.2443) and (ERR2221408.contigs.RAST.CDS.2443 or ERR2221408.contigs.RAST.CDS.1021)

6. Formate-Tetrahydrofolate Ligase, EC 6.3.2.17
   ATP + Formate + 5,6,7,8-Tetrahydrofolate → 10-Formyltetrahydrofolate + ADP + phosphate  (cytosol)
   Genes: ERR2221408.contigs.RAST.CDS.2637

7. Folylpolyglutamate Synthetase (10Fthf), EC 6.3.2.17
   10-Formyltetrahydrofolate + ATP + 4 L-glutamate → 10-formyltetrahydrofolate-[Glu](5) + ADP + 3 H2O + H+ + phosphate  (cytosol)
   Genes: (ERR2221408.contigs.RAST.CDS.2443 or ERR2221408.contigs.RAST.CDS.1021) and (ERR2221408.contigs.RAST.CDS.2443 or ERR2221408.contigs.RAST.CDS.1021)

8. Methenyltetrahydrofolate Cyclohydrolase, EC 3.5.4.9
   H2O + 5,10-Methenyltetrahydrofolate ⇌ 10-Formyltetrahydrofolate + H+  (cytosol)
   Genes: ERR2221408.contigs.RAST.CDS.2637 or (ERR2221408.contigs.RAST.CDS.2638 and ERR2221408.contigs.RAST.CDS.2638)

9. dihydropteroate synthase, EC 2.5.1.15
   2-Amino-4-hydroxy-6-hydroxymethyl-7,8-dihydropteridine + 4-Aminobenzoate → Dihydropteroate + H2O  (cytosol)
   Genes: ERR2221408.contigs.RAST.CDS.1019

10. 5-Formethyltetrahydrofolate Cyclo-Ligase, EC 6.3.3.2
   5-formyltetrahydrofolate(2-) + ATP → ADP + 5,10-Methenyltetrahydrofolate + phosphate  (cytosol)
   Genes: ERR2221408.contigs.RAST.CDS.3482

11. Methylenetetrahydrofolate Dehydrogenase (NADP), EC 1.5.1.5
   5,10-Methylenetetrahydrofolate + NADP+ ⇌ 5,10-Methenyltetrahydrofolate + NADPH  (cytosol)
   Genes: ERR2221408.contigs.RAST.CDS.2638 and ERR2221408.contigs.RAST.CDS.2638

12. 2-amino-4-hydroxy-6-hydroxymethyldihydropteridine diphosphokinase, EC 2.7.6.3
   2-Amino-4-hydroxy-6-hydroxymethyl-7,8-dihydropteridine + ATP → 2-Amino-4-hydroxy-6-hydroxymethyl-7,8-dihydropteridine diphosphate + AMP + H+  (cytosol)
   Genes: ERR2221408.contigs.RAST.CDS.1018

13. dihydropteroate synthase, EC 2.5.1.15
   2-Amino-4-hydroxy-6-hydroxymethyl-7,8-dihydropteridine diphosphate + 4-Aminobenzoate → Dihydropteroate + Diphosphate  (cytosol)
   Genes: ERR2221408.contigs.RAST.CDS.1019

14. methylenetetrahydrofolate reductase NADPH2, EC 1.5.1.20
   5-Methyltetrahydrofolate + NADP+ ⇌ 2 H+ + 5,10-Methylenetetrahydrofolate + NADPH  (cytosol)
   Genes: ERR2221408.contigs.RAST.CDS.751 or ERR2221408.contigs.RAST.CDS.3271

15. GTP 7, 8-8, 9-Dihydrolase, EC 3.5.4.16
   GTP + H2O → Formamidopyrimidine nucleoside triphosphate  (cytosol)
   Genes: ERR2221408.contigs.RAST.CDS.2469 or ERR2221408.contigs.RAST.CDS.1020

16. Formamidopyrimidine Nucleoside Triphosphate 7, 8-8, 9-Dihydrolase, EC 3.5.4.16
   Formamidopyrimidine nucleoside triphosphate + H2O → 2,5-Diaminopyrimidine nucleoside triphosphate + Formate + H+  (cytosol)
   Genes: ERR2221408.contigs.RAST.CDS.2469 or ERR2221408.contigs.RAST.CDS.1020

17. GTP 7, 8-8, 9-Dihydrolase, EC 3.5.4.16
   2,5-Diaminopyrimidine nucleoside triphosphate → 2,5-Diamino-6-(5-triphosphoryl-3,4-trihydroxy-2-oxopentyl)- amino-4-oxopyrimidine  (cytosol)
   Genes: ERR2221408.contigs.RAST.CDS.1020 or ERR2221408.contigs.RAST.CDS.2469

18. 2-Amino-4-Hydroxy-6- (Erythro-1, 2, 3-Trihydroxypropyl) Dihydropteridine Triphosphate 7, 8-8, 9-Dihydrolase, EC 3.5.4.16
   7,8-dihydroneopterin 3-triphosphate(4-) + H2O → 2,5-Diamino-6-(5-triphosphoryl-3,4-trihydroxy-2-oxopentyl)- amino-4-oxopyrimidine  (cytosol)
   Genes: ERR2221408.contigs.RAST.CDS.2469 or ERR2221408.contigs.RAST.CDS.1020

Genes: ERR2221408.contigs.RAST.CDS.3259, ERR2221408.contigs.RAST.CDS.2098, ERR2221408.contigs.RAST.CDS.1021, ERR2221408.contigs.RAST.CDS.2443, ERR2221408.contigs.RAST.CDS.1019, ERR2221408.contigs.RAST.CDS.3482, ERR2221408.contigs.RAST.CDS.2637, ERR2221408.contigs.RAST.CDS.1018, ERR2221408.contigs.RAST.CDS.751, ERR2221408.contigs.RAST.CDS.3271, ERR2221408.contigs.RAST.CDS.2638, ERR2221408.contigs.RAST.CDS.2469, ERR2221408.contigs.RAST.CDS.1020